Organism: Alkalihalobacillus alcalophilus ATCC 27647 = CGMCC 1.3604. Proteins placed by automatic annotation (unreviewed entries).

Member: 3-hydroxyacyl-CoA dehydrogenase (EC 1.1.1.35). Genes: BALCAV_0220000 (A0A094WDJ8)
  a (3S)-3-hydroxyacyl-CoA + NAD(+) = a 3-oxoacyl-CoA + NADH + H(+) [RHEA:22432]

Pathway: fatty acid beta-oxidation (lipid metabolism) in Alkalihalobacillus alcalophilus ATCC 27647 = CGMCC 1.3604.
